A KEGG organism pathway
Organism: Ralstonia mannitolilytica (Prokaryotes > Bacteria > Betaproteobacteria > Ralstonia)
Genes are placed on KEGG's reference pathway by orthology. The organism may not use every step.

## Reaction sequence 1
1) Acetyl-CoA + Oxaloacetate <=> Citrate. Citrate + CoA <=> Acetyl-CoA + H2O + Oxaloacetate (R00351, EC 2.3.3.1). Catalysed by citrate synthase: gltA (TK49_13595), TK49_20690.
2) Citrate <=> cis-Aconitate. Citrate <=> cis-Aconitate + H2O (R01325, EC 4.2.1.3). Catalysed by aconitate hydratase: acnA (TK49_13650); aconitate hydratase 2 / 2-methylisocitrate dehydratase: TK49_16950.
3) cis-Aconitate <=> Isocitrate. Isocitrate <=> cis-Aconitate + H2O (R01900, EC 4.2.1.3). Catalysed by aconitate hydratase: acnA; aconitate hydratase 2 / 2-methylisocitrate dehydratase: TK49_16950.
4) Isocitrate => Glyoxylate. Isocitrate <=> Succinate + Glyoxylate (R00479, EC 4.1.3.1). Catalysed by isocitrate/methylisocitrate lyase: TK49_10930.
5) Acetyl-CoA + Glyoxylate <=> (S)-Malate. (S)-Malate + CoA <=> Acetyl-CoA + H2O + Glyoxylate (R00472, EC 2.3.3.9). Catalysed by malate synthase: TK49_10955.
6) (S)-Malate <=> Oxaloacetate. (S)-Malate + NAD+ <=> Oxaloacetate + NADH + H+ (R00342, EC 1.1.1.37). Catalysed by malate dehydrogenase: TK49_13630.

## Further reactions
* Acetyl-CoA => Acetoacetyl-CoA. 2 Acetyl-CoA <=> CoA + Acetoacetyl-CoA (R00238, EC 2.3.1.16, 2.3.1.9). Catalysed by acetyl-CoA C-acetyltransferase: TK49_04400, TK49_11425, TK49_12180, TK49_12205, TK49_05775.
* Acetoacetyl-CoA => (R)-3-Hydroxybutanoyl-CoA. (R)-3-Hydroxybutanoyl-CoA + NADP+ <=> Acetoacetyl-CoA + NADPH + H+ (R01977, EC 1.1.1.36). Catalysed by acetoacetyl-CoA reductase: TK49_12200.
* 2-Phosphoglycolate => Glycolate. 2-Phosphoglycolate + H2O <=> Glycolate + Orthophosphate (R01334, EC 3.1.3.18). Catalysed by phosphoglycolate phosphatase: TK49_00045, TK49_09440, TK49_18550.
* Glycolate + Oxygen <=> Glyoxylate + Hydrogen peroxide (R00475, EC 1.1.3.15). Catalysed by glycolate dehydrogenase FAD-linked subunit: TK49_16295; glycolate dehydrogenase FAD-binding subunit: glcE (TK49_16305); glycolate dehydrogenase iron-sulfur subunit: glcF (TK49_16310).
* Glycine => L-Serine. 5,10-Methylenetetrahydrofolate + Glycine + H2O <=> Tetrahydrofolate + L-Serine (R00945, EC 2.1.2.1). Catalysed by glycine hydroxymethyltransferase: glyA (TK49_08325).
* Hydroxypyruvate => D-Glycerate. D-Glycerate + NAD+ <=> Hydroxypyruvate + NADH + H+ (R01388, EC 1.1.1.81). Catalysed by glyoxylate/hydroxypyruvate/2-ketogluconate reductase: TK49_08400, TK49_09400; glyoxylate/hydroxypyruvate reductase: TK49_04350, TK49_12890, TK49_21420.
* Hydroxypyruvate => D-Glycerate. D-Glycerate + NADP+ <=> Hydroxypyruvate + NADPH + H+ (R01392, EC 1.1.1.79, 1.1.1.81). Catalysed by glyoxylate/hydroxypyruvate/2-ketogluconate reductase: TK49_08400, TK49_09400; glyoxylate/hydroxypyruvate reductase: TK49_04350, TK49_12890, TK49_21420.
* Glycine => Ammonia. Glycine + Tetrahydrofolate + NAD+ <=> 5,10-Methylenetetrahydrofolate + Ammonia + CO2 + NADH + H+ (R01221, EC 1.4.1.27). Catalysed by glycine cleavage system P protein (glycine dehydrogenase): TK49_02180; dihydrolipoyl dehydrogenase: TK49_12355, TK49_10495; glycine cleavage system T protein (aminomethyltransferase): TK49_02190; glycine cleavage system H protein: TK49_02185.
* Glyoxylate => 2-Hydroxy-3-oxopropanoate. 2 Glyoxylate <=> 2-Hydroxy-3-oxopropanoate + CO2 (R00013, EC 4.1.1.47). Catalysed by tartronate-semialdehyde synthase: TK49_02235.
* Formate <=> CO2. Formate + NAD+ <=> H+ + CO2 + NADH (R00519, EC 1.17.1.9). Catalysed by formate dehydrogenase major subunit: TK49_15160; formate dehydrogenase iron-sulfur subunit: TK49_15155; formate dehydrogenase subunit gamma: TK49_15145.
* Glycolate <=> Glyoxylate. Glycolate + NADP+ <=> Glyoxylate + NADPH + H+ (R00465, EC 1.1.1.79). Catalysed by glyoxylate/hydroxypyruvate/2-ketogluconate reductase: TK49_08400, TK49_09400; glyoxylate/hydroxypyruvate reductase: TK49_04350, TK49_12890, TK49_21420.
* Glycolate => Glyoxylate. Glycolate + Acceptor <=> Glyoxylate + Reduced acceptor (R00476, EC 1.1.99.14). Catalysed by glycolate dehydrogenase FAD-linked subunit: TK49_16295; glycolate dehydrogenase FAD-binding subunit: glcE; glycolate dehydrogenase iron-sulfur subunit: glcF.
* Hydroxypyruvate <=> 2-Hydroxy-3-oxopropanoate (R01394, EC 5.3.1.22). Catalysed by hydroxypyruvate isomerase: TK49_02230.
* D-Glycerate <=> 2-Hydroxy-3-oxopropanoate. D-Glycerate + NAD+ <=> 2-Hydroxy-3-oxopropanoate + NADH + H+ (R01745, EC 1.1.1.60). Catalysed by 2-hydroxy-3-oxopropionate reductase: TK49_17065, TK49_02220, TK49_15430.
* D-Glycerate <=> 2-Hydroxy-3-oxopropanoate. D-Glycerate + NADP+ <=> 2-Hydroxy-3-oxopropanoate + NADPH + H+ (R01747, EC 1.1.1.60). Catalysed by 2-hydroxy-3-oxopropionate reductase: TK49_17065, TK49_02220, TK49_15430.
* D-Glycerate => 2-Phospho-D-glycerate. D-Glycerate + ATP <=> 2-Phospho-D-glycerate + ADP (R08572, EC 2.7.1.165). Catalysed by glycerate 2-kinase: TK49_02215, TK49_05510.
* Acetate => Acetyl-CoA. ATP + Acetate + CoA <=> AMP + Diphosphate + Acetyl-CoA (R00235, EC 6.2.1.1). Catalysed by acetyl-CoA synthetase: TK49_21165, TK49_20305, TK49_13410.
* 4-Hydroxy-2-oxoglutarate <=> Pyruvate + Glyoxylate (R00470, EC 4.1.3.42). Catalysed by 2-dehydro-3-deoxyphosphogluconate aldolase / (4S)-4-hydroxy-2-oxoglutarate aldolase: TK49_21445.
* N-Formylderivatives => Formate. 10-Formyltetrahydrofolate + H2O <=> Formate + Tetrahydrofolate (R00944, EC 3.5.1.10). Catalysed by formyltetrahydrofolate deformylase: purU (TK49_13300).
* N-Formylderivatives => Formate. L-Formylkynurenine + H2O <=> Formate + L-Kynurenine (R01959, EC 3.5.1.9). Catalysed by arylformamidase: TK49_08485.
* meso-Tartaric acid <=> 2-Hydroxy-3-oxosuccinate. meso-Tartaric acid + NAD+ <=> 2-Hydroxy-3-oxosuccinate + NADH + H+ (R02545, EC 1.1.1.93). Catalysed by tartrate dehydrogenase/decarboxylase / D-malate dehydrogenase: TK49_12845, TK49_05505.
* (R,R)-Tartaric acid <=> 2-Hydroxy-3-oxosuccinate. (R,R)-Tartaric acid + NAD+ <=> 2-Hydroxy-3-oxosuccinate + NADH + H+ (R06180, EC 1.1.1.93). Catalysed by tartrate dehydrogenase/decarboxylase / D-malate dehydrogenase: TK49_12845, TK49_05505.

## Compounds on the reference map, across all species
Oxygen; CO2; Ammonia; Pyruvate; Acetyl-CoA; L-Glutamate; 2-Oxoglutarate; Hydrogen peroxide; Acetate; Oxaloacetate; Glycine; Succinate; Glyoxylate; Formate; L-Glutamine; L-Serine; Succinyl-CoA; Propanoyl-CoA; Glycerone phosphate; Butanoyl-CoA; (S)-Malate; Citrate; Glycolate; Hydroxypyruvate; 3-Phospho-D-glycerate; Oxalate; D-Glycerate; Glycolaldehyde; Isocitrate; Oxalyl-CoA; Acetoacetyl-CoA; cis-Aconitate; meso-Tartaric acid; 2-Phospho-D-glycerate; (S)-Methylmalonyl-CoA; Formyl-CoA; Crotonoyl-CoA; Pentanoyl-CoA; (R,R)-Tartaric acid; Dihydroxyfumarate; 2-Phosphoglycolate; 4-Hydroxy-2-oxoglutarate; 2-Hydroxy-3-oxopropanoate; D-Ribulose 1,5-bisphosphate; (R)-Methylmalonyl-CoA; Ethylene glycol; Mesaconate; 3-Ethylmalate; 3-Oxalomalate; 3-Propylmalate; Formyl phosphate; 2-Hydroxy-3-oxoadipate; 2-Hydroxy-3-oxosuccinate; trans-2,3-Epoxysuccinate; (R)-3-Hydroxybutanoyl-CoA; L-threo-3-Methylaspartate; L-Malyl-CoA; L-erythro-3-Methylmalyl-CoA; 2-Methylfumaryl-CoA; N-Formylderivatives; (2S)-Ethylmalonyl-CoA; (2S)-Methylsuccinyl-CoA; (2R)-Ethylmalonyl-CoA; D-Ribulose 1-phosphate

Name of this pathway: Glyoxylate and dicarboxylate metabolism - Ralstonia mannitolilytica
KEGG pathway rmn00630
Class: Metabolism > Carbohydrate metabolism

## Modules complete in this genome
* Glyoxylate cycle (M00012)
* Glycine cleavage system (M00621)

## Related pathways
* Glycolysis / Gluconeogenesis; Citrate cycle (TCA cycle); Pentose phosphate pathway; Ascorbate and aldarate metabolism; Fatty acid degradation; Purine metabolism; Alanine, aspartate and glutamate metabolism; Glycine, serine and threonine metabolism; Pyruvate metabolism; Carbon fixation by Calvin cycle; Vitamin B6 metabolism; Nitrogen metabolism
